Organism: Oryza alta
Source: MapMan bin assignment (PLAZA 5.0)

Genes assigned to this bin (2):
- GWHGAZTO057970
- GWHGAZTO005635

MapMan bin: Protein biosynthesis > ribosome biogenesis > rRNA biosynthesis > post-transcriptional rRNA modification > methylation > C/D small nucleolar ribonucleoprotein (snoRNP) rRNA methylation complex > auxiliary assembly component NUFIP
Identifier: 17.1.1.2.1.5.5
Parent bin: Protein biosynthesis > ribosome biogenesis > rRNA biosynthesis > post-transcriptional rRNA modification > methylation > C/D small nucleolar ribonucleoprotein (snoRNP) rRNA methylation complex
